A KEGG organism pathway
Organism: Cryptosporidium parvum (Eukaryotes > Protists > Alveolates > Apicomplexans)
Genes are placed on KEGG's reference pathway by orthology. The organism may not use every step.

## Genes
- cgd5_4200: transcription initiation factor IIA [K03123]
- cgd8_880: transcription initiation factor TFIIB Sua7p; ZnR+2cyclins [K03124]
- cgd8_2030: TATA-box factor binding protein [K03120]
- cgd4_650: ZnKn (C2HC)+Athook+bromo domain protein, Taf250, transcription initiation factor IID [K03125; EC 2.3.1.48, 2.7.11.1]
- cgd1_2600: transcription factor TAF5p, TBP associated protein involved in transcription [K03130]
- cgd3_3110: transcription factor TFIIH with a vWA domain [K03142]
- cgd6_5040: transcription factor [K03143]
- cgd2_2060: possible transcription factor TFIIH [K03144]
- cgd8_1940: RAD25, helicase involved in DNA repair [K10843; EC 5.6.2.4]
- cgd7_820: RAD3'DEXDc+HELICc protein' [K10844; EC 5.6.2.3]
- cgd7_430: cyclin-dependent kinase-related kinase [K02202; EC 2.7.11.22, 2.7.11.23]
- cgd1_3300: ring domain protein [K10842]
- cgd1_3310: cyclin domain protein, possible cyclin H [K06634]

Name of this pathway: Basal transcription factors - Cryptosporidium parvum
KEGG pathway cpv03022
Class: Genetic Information Processing > Transcription
